One subsystem of EMBL GEMs Bartonella australis Aust NH1, a genome-scale metabolic model of Bartonella australis Aust NH1: 3 reactions and 3 genes.
The model file names no subsystems; reactions are grouped by the subsystem or pathway that their identifiers have in BiGG, VMH, KEGG or MetaCyc, so a group may be only a fragment of its pathway.

1. Glycerol-3-phosphate dehydrogenase (FAD), EC 1.1.99.5
   Flavin adenine dinucleotide oxidized + Glycerol 3-phosphate -> Dihydroxyacetone phosphate + Flavin adenine dinucleotide reduced  (cytosol)
   Genes: WP_015397996.1

2. Inositol 2-dehydrogenase, EC 1.1.1.18
   Myo-Inositol + Nicotinamide adenine dinucleotide -> H+ + Nicotinamide adenine dinucleotide - reduced + 2-Inosose  (cytosol)
   Genes: WP_015398289.1

3. Pyruvate,phosphate dikinase., EC 2.7.9.1
   ATP + Phosphate + Pyruvate -> AMP + H+ + Phosphoenolpyruvate + Diphosphate  (cytosol)
   Genes: WP_015397768.1

Genes: WP_015397996.1, WP_015398289.1, WP_015397768.1

Subsystem: Central Metabolism